# Protein biosynthesis > ribosome biogenesis > small ribosomal subunit (SSU) > SSU proteome > component RPS11

Organism: Brassica napus
Source: MapMan bin assignment (PLAZA 5.0)

Genes assigned to this bin (13):
C02p60760, A06p18840, C01p31310, A01p25050, A02p40860, C07p43860, C09p07530, C02p18540, C04p09290, C03p65880, A06p34630, C08p23880, A09p06790

Identifier: 17.1.3.1.12
Parent bin: Protein biosynthesis > ribosome biogenesis > small ribosomal subunit (SSU) > SSU proteome
